Pathway: Selenocompound metabolism - Legionella oakridgensis
KEGG pathway lok00450
Organism: Legionella oakridgensis (Prokaryotes > Bacteria > other Gammaproteobacteria > Legionella)
Derived from the reference map by orthology, which does not show that the pathway is active here.
Class: Metabolism > Metabolism of other amino acids

Reactions:
  L-Selenocysteine => L-Alanine + Hydrogen selenide. L-Selenocysteine + Reduced acceptor <=> Hydrogen selenide + L-Alanine + Acceptor (R03599, EC 4.4.1.16). Catalysed by cysteine desulfurase / selenocysteine lyase: sufS (Loa_02280).
  Selenate => Adenylyl selenate. ATP + Selenate <=> Diphosphate + Adenylyl selenate (R04929, EC 2.7.7.4). Catalysed by bifunctional enzyme CysN/CysC: Loa_00068; sulfate adenylyltransferase subunit 2: Loa_00069.
  Se-Methyl-L-selenocysteine => Methaneselenol. Se-Methyl-L-selenocysteine + H2O <=> Pyruvate + Ammonia + Methaneselenol (R09366, EC 4.4.1.1). Catalysed by cystathionine gamma-lyase: Loa_01894.
  L-Selenomethionine => Methaneselenol. L-Selenomethionine + H2O <=> Methaneselenol + Ammonia + 2-Oxobutanoate (R04770, EC 4.4.1.1). Catalysed by cystathionine gamma-lyase: Loa_01894.
  L-Selenomethionine => Selenomethionyl-tRNA(Met). ATP + L-Selenomethionine + tRNA(Met) <=> AMP + Diphosphate + Selenomethionyl-tRNA(Met) (R04773, EC 6.1.1.10). Catalysed by methionyl-tRNA synthetase: Loa_02927.
  Selenite => Hydrogen selenide. Hydrogen selenide + 3 NADP+ + 3 H2O <=> Selenite + 3 NADPH + 5 H+ (R03596, EC 1.8.1.9). Catalysed by thioredoxin reductase (NADPH): Loa_02151.
  Methylselenic acid => Methaneselenol. 2 NADPH + 2 H+ + Methylselenic acid <=> 2 NADP+ + 2 H2O + Methaneselenol (R09372, EC 1.8.1.9). Catalysed by thioredoxin reductase (NADPH): Loa_02151.
